Organism: Nocardia huaxiensis. Proteins placed by automatic annotation (unreviewed entries).

Sub-pathway: NH(3) and pyruvate from L-alanine
Step 1 of 1: alanine dehydrogenase (EC 1.4.1.1). Genes: ald (H0264_23615, A0A7D6ZDH8), ald (H0264_15385, A0A7D6ZE73)
  L-alanine + NAD(+) + H2O = pyruvate + NH4(+) + NADH + H(+) [RHEA:18405]

Pathway: L-alanine degradation via dehydrogenase pathway (amino-acid degradation) in Nocardia huaxiensis.
